A KEGG organism pathway
Organism: Chryseobacterium piperi (Prokaryotes > Bacteria > Bacteroidota > Chryseobacterium)
Derived from the reference map by orthology, which does not show that the pathway is active here.

## Reactions
* Malonyl-CoA + Acyl-carrier protein => Malonyl-[acyl-carrier protein]. Malonyl-CoA + Acyl-carrier protein <=> CoA + Malonyl-[acyl-carrier protein] (R01626, EC 2.3.1.39). Catalysed by [acyl-carrier-protein] S-malonyltransferase: fabD (CJF12_12615).

## Other genes on the map
* CJF12_01490: acyl carrier protein [K02078]
* CJF12_15820: acyl carrier protein [K02078]
* CJF12_15940: acyl carrier protein [K02078]
* CJF12_16935: acyl carrier protein [K02078]
* CJF12_05615: acyl-ACP desaturase [K03921; EC 1.14.19.2, 1.14.19.11, 1.14.19.26]

This pathway is Mycolic acid biosynthesis - Chryseobacterium piperi.
KEGG pathway cpip00074
Class: Metabolism > Lipid metabolism
